Organism: Mycobacterium conspicuum. Proteins placed by automatic annotation (unreviewed entries).

Member: glucosamine-1-phosphate N-acetyltransferase (EC 2.3.1.157); UDP-N-acetylglucosamine diphosphorylase (EC 2.7.7.23). Genes: glmU (MCNS_42930, A0A1X1T8T9)
  alpha-D-glucosamine 1-phosphate + acetyl-CoA = N-acetyl-alpha-D-glucosamine 1-phosphate + CoA + H(+) [RHEA:13725]
  N-acetyl-alpha-D-glucosamine 1-phosphate + UTP + H(+) = UDP-N-acetyl-alpha-D-glucosamine + diphosphate [RHEA:13509]

Pathway: LPS lipid A biosynthesis (bacterial outer membrane biogenesis) in Mycobacterium conspicuum.
